Coenzyme metabolism > pyridoxalphosphate biosynthesis > salvage biosynthetic pathway > pyridoxal kinase (SNO1/SOS4)
Actinidia chinensis, MapMan bin assignment (PLAZA 5.0)

Identifier: 7.7.2.1
Parent bin: Coenzyme metabolism > pyridoxalphosphate biosynthesis > salvage biosynthetic pathway

Genes assigned to this bin (1):
- Actinidia39198
